MapMan bin: RNA processing > ribonuclease activities > RNA-dependent RNase P complex > component RPP14/POP5
Species: Vaccinium macrocarpon
Database: MapMan bin assignment (PLAZA 5.0)
Identifier: 16.6.3.5
Parent bin: RNA processing > ribonuclease activities > RNA-dependent RNase P complex

Genes assigned to this bin (1):
- vmacro06473
